Peptidoglycan biosynthesis in Ectopseudomonas chengduensis

Class: Cell wall biogenesis. Proteins placed by automatic annotation (unreviewed entries).

Member: D-alanine--D-alanine ligase (EC 6.3.2.4). Genes: ddl (SAMN05216576_110112, A0A1G6RS45)
  2 D-alanine + ATP = D-alanyl-D-alanine + ADP + phosphate + H(+) [RHEA:11224]
Member: UDP-N-acetylmuramate dehydrogenase (EC 1.3.1.98). Genes: murB (SAMN05216576_114132, A0A1G6TVM8)
  UDP-N-acetyl-alpha-D-muramate + NADP(+) = UDP-N-acetyl-3-O-(1-carboxyvinyl)-alpha-D-glucosamine + NADPH + H(+) [RHEA:12248]
Member: glutamate racemase (EC 5.1.1.3). Genes: murI (SAMN05216576_104279, A0A1G6MYI6)
  L-glutamate = D-glutamate [RHEA:12813]
Member: UDP-N-acetylmuramoyl-L-alanine--D-glutamate ligase (EC 6.3.2.9). Genes: murD (SAMN05216576_110108, A0A1G6RTI1)
  UDP-N-acetyl-alpha-D-muramoyl-L-alanine + D-glutamate + ATP = UDP-N-acetyl-alpha-D-muramoyl-L-alanyl-D-glutamate + ADP + phosphate + H(+) [RHEA:16429]
Member: UDP-N-acetylglucosamine 1-carboxyvinyltransferase (EC 2.5.1.7). Genes: murA (SAMN05216576_11067, A0A1G6RPR5)
  phosphoenolpyruvate + UDP-N-acetyl-alpha-D-glucosamine = UDP-N-acetyl-3-O-(1-carboxyvinyl)-alpha-D-glucosamine + phosphate [RHEA:18681]
Member: UDP-N-acetylmuramate--L-alanine ligase (EC 6.3.2.8). Genes: murC (SAMN05216576_110111, A0A1G6RRS3)
  UDP-N-acetyl-alpha-D-muramate + L-alanine + ATP = UDP-N-acetyl-alpha-D-muramoyl-L-alanine + ADP + phosphate + H(+) [RHEA:23372]
Member: UDP-N-acetylmuramoyl-L-alanyl-D-glutamate--2,6-diaminopimelate ligase (EC 6.3.2.13). Genes: murE (SAMN05216576_110105, A0A1G6RTC9)
  UDP-N-acetyl-alpha-D-muramoyl-L-alanyl-D-glutamate + meso-2,6-diaminopimelate + ATP = UDP-N-acetyl-alpha-D-muramoyl-L-alanyl-gamma-D-glutamyl-meso-2,6-diaminopimelate + ADP + phosphate + H(+) [RHEA:23676]
Member: peptidoglycan glycosyltransferase (EC 2.4.99.28). Genes: SAMN05216576_101744 (A0A1G6JJM8), SAMN05216576_104106 (A0A1G6MMC3), ftsW (SAMN05216576_110109, A0A1G6RRR7), SAMN05216576_11174 (A0A1G6S9M7), SAMN05216576_112192 (A0A1G6SYL3), mtgA (SAMN05216576_113178, A0A1G6TEK6), mrdB (SAMN05216576_11557, A0A1G6U866)
  [GlcNAc-(1->4)-Mur2Ac(oyl-L-Ala-gamma-D-Glu-L-Lys-D-Ala-D-Ala)](n)-di-trans,octa-cis-undecaprenyl diphosphate + beta-D-GlcNAc-(1->4)-Mur2Ac(oyl-L-Ala-gamma-D-Glu-L-Lys-D-Ala-D-Ala)-di-trans,octa-cis-undecaprenyl diphosphate = [GlcNAc-(1->4)-Mur2Ac(oyl-L-Ala-gamma-D-Glu-L-Lys-D-Ala-D-Ala)](n+1)-di-trans,octa-cis-undecaprenyl diphosphate + di-trans,octa-cis-undecaprenyl diphosphate + H(+) [RHEA:23708]
Member: UDP-N-acetylmuramoyl-tripeptide--D-alanyl-D-alanine ligase (EC 6.3.2.10). Genes: murF (SAMN05216576_110106, A0A1G6RTH8)
  D-alanyl-D-alanine + UDP-N-acetyl-alpha-D-muramoyl-L-alanyl-gamma-D-glutamyl-meso-2,6-diaminopimelate + ATP = UDP-N-acetyl-alpha-D-muramoyl-L-alanyl-gamma-D-glutamyl-meso-2,6-diaminopimeloyl-D-alanyl-D-alanine + ADP + phosphate + H(+) [RHEA:28374]
Member: phospho-N-acetylmuramoyl-pentapeptide-transferase (EC 2.7.8.13). Genes: mraY (SAMN05216576_110107, A0A1G6RRF3)
  UDP-N-acetyl-alpha-D-muramoyl-L-alanyl-gamma-D-glutamyl-meso-2,6-diaminopimeloyl-D-alanyl-D-alanine + di-trans,octa-cis-undecaprenyl phosphate = di-trans,octa-cis-undecaprenyl diphospho-N-acetyl-alpha-D-muramoyl-L-alanyl-D-glutamyl-meso-2,6-diaminopimeloyl-D-alanyl-D-alanine + UMP [RHEA:28386]
Member: undecaprenyldiphospho-muramoylpentapeptide beta-N-acetylglucosaminyltransferase (EC 2.4.1.227). Genes: murG (SAMN05216576_110110, A0A1G6RTM4)
  di-trans,octa-cis-undecaprenyl diphospho-N-acetyl-alpha-D-muramoyl-L-alanyl-D-glutamyl-meso-2,6-diaminopimeloyl-D-alanyl-D-alanine + UDP-N-acetyl-alpha-D-glucosamine = di-trans,octa-cis-undecaprenyl diphospho-[N-acetyl-alpha-D-glucosaminyl-(1->4)]-N-acetyl-alpha-D-muramoyl-L-alanyl-D-glutamyl-meso-2,6-diaminopimeloyl-D-alanyl-D-alanine + UDP + H(+) [RHEA:31227]
Other members. Genes: SAMN05216576_10295 (A0A1G6KM41), SAMN05216576_10867 (A0A1G6QKX3), ftsI (SAMN05216576_110104, A0A1G6RTA8), murJ (SAMN05216576_110140, A0A1G6RWC4), SAMN05216576_114161 (A0A1G6TZF9), mrdA (SAMN05216576_11558, A0A1G6U859), SAMN05216576_11554 (A0A1G6UA95)
